heme a biosynthesis

Organism: Zea mays B97
Source: MaizeGDB_E2P2_B97 E2P2 pathway table (computationally predicted pathway/genome database)

Identifier: PWY-7856
Pathway class: Heme Biosynthesis
Linked pathways: protoheme -> heme b biosynthesis II (oxygen-independent) -> heme b biosynthesis I (aerobic)
Evidence in the reference record: experimental

Reactions in order:
1. protoheme + (2E,6E)-farnesyl diphosphate + H2O => ferroheme o + diphosphate (EC 2.5.1.141; HEMEOSYN-RXN)
   enzyme: heme o synthase, encoded by Zm00018ab005870, Zm00018ab421060
2. ferroheme o + H2O + an oxidized electron carrier => ferroheme i + a reduced two electron carrier (RXN-18428)
   no enzyme is linked to this step in the database
3. ferroheme i + H2O + an oxidized electron carrier => hydroxyferroheme i + a reduced two electron carrier (RXN-18430)
   no enzyme is linked to this step in the database
4. hydroxyferroheme i => ferroheme a + H2O (RXN-18431; spontaneous)

Genes (2): Zm00018ab005870, Zm00018ab421060
